Tetrahydrofolate biosynthesis in Nesterenkonia xinjiangensis

Class: Cofactor biosynthesis. Proteins placed by automatic annotation (unreviewed entries).

Sub-pathway: 2-amino-4-hydroxy-6-hydroxymethyl-7,8-dihydropteridine diphosphate from 7,8-dihydroneopterin triphosphate
Step 4 of 4: 2-amino-4-hydroxy-6-hydroxymethyldihydropteridine diphosphokinase (EC 2.7.6.3); dihydroneopterin aldolase (EC 4.1.2.25). Genes: HNR09_001594 (A0A7Z0K9W6)
  6-hydroxymethyl-7,8-dihydropterin + ATP = (7,8-dihydropterin-6-yl)methyl diphosphate + AMP + H(+) [RHEA:11412]
  7,8-dihydroneopterin = 6-hydroxymethyl-7,8-dihydropterin + glycolaldehyde [RHEA:10540]

Sub-pathway: 7,8-dihydrofolate from 2-amino-4-hydroxy-6-hydroxymethyl-7,8-dihydropteridine diphosphate and 4-aminobenzoate
Step 1 of 2: dihydropteroate synthase (EC 2.5.1.15). Genes: HNR09_001592 (A0A7Z0GN63)
  (7,8-dihydropterin-6-yl)methyl diphosphate + 4-aminobenzoate = 7,8-dihydropteroate + diphosphate [RHEA:19949]

Not placed at a step:
Other members. Genes: HNR09_000856 (A0A7Z0GK37)
